Pathway: Chloroalkane and chloroalkene degradation - Pseudomonas bambusae
KEGG pathway pbab00625
Organism: Pseudomonas bambusae (Prokaryotes > Bacteria > other Gammaproteobacteria > Pseudomonas)
Derived from the reference map by orthology, which does not show that the pathway is active here.
Only part of this genome's gene assignments is listed here.
Class: Metabolism > Xenobiotics biodegradation and metabolism

## Reactions
* Formaldehyde => Formate. Formaldehyde + NAD+ + H2O <=> Formate + NADH + H+ (R00604, EC 1.2.1.46). Catalysed by glutathione-independent formaldehyde dehydrogenase: fdhA (AAEO81_02705).
